Organism: Paraburkholderia ginsengisoli. Proteins placed by automatic annotation (unreviewed entries).

Sub-pathway: sn-glycerol 3-phosphate from glycerol
Step 1 of 1: glycerol kinase (EC 2.7.1.30). Genes: glpK (I6I06_14785, A0A7T4N1J4)
  glycerol + ATP = sn-glycerol 3-phosphate + ADP + H(+) [RHEA:21644]

Pathway: glycerol degradation via glycerol kinase pathway (polyol metabolism) in Paraburkholderia ginsengisoli.
